Ether lipid metabolism - Ptychodera flava
KEGG pathway pfll00565
Organism: Ptychodera flava (Eukaryotes > Animals > other Deuterostomes > Hemichordates)
Genes are placed on KEGG's reference pathway by orthology. The organism may not use every step.
Class: Metabolism > Lipid metabolism

## Reactions
- 1-(1-Alkenyl)-sn-glycero-3-phosphocholine => sn-Glycero-3-phosphocholine. 1-(1-Alkenyl)-sn-glycero-3-phosphocholine + H2O <=> Aldehyde + sn-Glycero-3-phosphocholine (R02745, EC 3.3.2.2). Catalysed by alkenylglycerophosphocholine hydrolase: 139132397, 139132738, 139144998.
- sn-Glycero-3-phosphoethanolamine => 1-(1-Alkenyl)-sn-glycero-3-phosphoethanolamine. 1-(1-Alkenyl)-sn-glycero-3-phosphoethanolamine + H2O <=> Aldehyde + sn-Glycero-3-phosphoethanolamine (R03415, EC 3.3.2.2). Catalysed by alkenylglycerophosphocholine hydrolase: 139132397, 139132738, 139144998.
- O-1-Alk-1-enyl-2-acyl-sn-glycero-3-phosphoethanolamine => 1-(1-Alkenyl)-sn-glycero-3-phosphoethanolamine. O-1-Alk-1-enyl-2-acyl-sn-glycero-3-phosphoethanolamine + H2O <=> 1-(1-Alkenyl)-sn-glycero-3-phosphoethanolamine + Carboxylate (R07379, EC 3.1.1.4). Catalysed by secretory phospholipase A2: 139114980, 139116671, 139116672, 139117787, 139119188, 139119404, 139119412, 139121102, 139121108, 139121293, 139121879, 139123237, 139131839, 139144782, 139147221, 139148031; phospholipase B1, membrane-associated: 139150007, 139150008, 139150733; calcium-independent phospholipase A2: 139151833; HRAS-like suppressor 3: 139132473.
- 1-(1-Alkenyl)-sn-glycero-3-phosphoethanolamine => 1-(1-Alkenyl)-sn-glycero-3-phosphate. 1-(1-Alkenyl)-sn-glycero-3-phosphoethanolamine + H2O <=> 1-(1-Alkenyl)-sn-glycero-3-phosphate + Ethanolamine (R07388, EC 3.1.4.39). Catalysed by lysophospholipase D: 139144902, 139144919.
- O-1-Alk-1-enyl-2-acyl-sn-glycero-3-phosphoethanolamine <=> 1-Alkenyl-2-acylglycerol. O-1-Alk-1-enyl-2-acyl-sn-glycero-3-phosphoethanolamine + CMP <=> 1-Alkenyl-2-acylglycerol + CDP-ethanolamine (R07384, EC 2.7.8.1). Catalysed by ethanolaminephosphotransferase: 139134040; choline/ethanolamine phosphotransferase: 139138539, 139141900, 139142155, 139147976.
- O-1-Alk-1-enyl-2-acyl-sn-glycero-3-phosphoethanolamine => 2-Acyl-1-(1-alkenyl)-sn-glycero-3-phosphate. O-1-Alk-1-enyl-2-acyl-sn-glycero-3-phosphoethanolamine + H2O <=> 2-Acyl-1-(1-alkenyl)-sn-glycero-3-phosphate + Ethanolamine (R07385, EC 3.1.4.4). Catalysed by phospholipase D1/2: 139118720; phospholipase D3/4: 139117070, 139117635.
- 1-Alkyl-2-acetyl-sn-glycerol => 2-Acetyl-1-alkyl-sn-glycero-3-phosphocholine. CDP-choline + 1-Alkyl-2-acetyl-sn-glycerol <=> CMP + 2-Acetyl-1-alkyl-sn-glycero-3-phosphocholine (R04321, EC 2.7.8.2). Catalysed by choline/ethanolamine phosphotransferase: 139138539, 139141900, 139142155, 139147976.
- 2-Acetyl-1-alkyl-sn-glycero-3-phosphocholine => 1-Organyl-2-lyso-sn-glycero-3-phosphocholine. 2-Acetyl-1-alkyl-sn-glycero-3-phosphocholine + H2O <=> 1-Organyl-2-lyso-sn-glycero-3-phosphocholine + Acetate (R04452, EC 3.1.1.47). Catalysed by platelet-activating factor acetylhydrolase: 139125901, 139130174; platelet-activating factor acetylhydrolase IB subunit alpha: 139145203; platelet-activating factor acetylhydrolase IB subunit beta/gamma: 139127302, 139127306.
- 1-Organyl-2-lyso-sn-glycero-3-phosphocholine => 2-Acetyl-1-alkyl-sn-glycero-3-phosphocholine. Acetyl-CoA + 1-Organyl-2-lyso-sn-glycero-3-phosphocholine <=> CoA + 2-Acetyl-1-alkyl-sn-glycero-3-phosphocholine (R03437, EC 2.3.1.67). Catalysed by lysophosphatidylcholine acyltransferase / lyso-PAF acetyltransferase: 139147508.
- 1-Organyl-2-lyso-sn-glycero-3-phosphocholine => 1-Radyl-2-acyl-sn-glycero-3-phosphocholine. Acyl-CoA + 1-Organyl-2-lyso-sn-glycero-3-phosphocholine <=> CoA + 1-Radyl-2-acyl-sn-glycero-3-phosphocholine (R03438, EC 2.3.1.23). Catalysed by lysophosphatidylcholine acyltransferase / lyso-PAF acetyltransferase: 139147508.
- 1-Radyl-2-acyl-sn-glycero-3-phosphocholine => 1-Organyl-2-lyso-sn-glycero-3-phosphocholine. 1-Radyl-2-acyl-sn-glycero-3-phosphocholine + H2O <=> 1-Organyl-2-lyso-sn-glycero-3-phosphocholine + Carboxylate (R07387, EC 3.1.1.4). Catalysed by secretory phospholipase A2: 139114980, 139116671, 139116672, 139117787, 139119188, 139119404, 139119412, 139121102, 139121108, 139121293, 139121879, 139123237, 139131839, 139144782, 139147221, 139148031; phospholipase B1, membrane-associated: 139150007, 139150008, 139150733; calcium-independent phospholipase A2: 139151833; HRAS-like suppressor 3: 139132473.
- 2-Acyl-1-alkyl-sn-glycero-3-phosphate => 1-Alkyl-2-acylglycerol. 2-Acyl-1-alkyl-sn-glycero-3-phosphate + H2O <=> 1-Alkyl-2-acylglycerol + Orthophosphate (R04162, EC 3.1.3.4). Catalysed by phospholipid phosphatase: 139138214, 139138216, 139138217, 139138489, 139140615, 139140616, 139140629, 139140630, 139140631.
- 1-Alkyl-2-acylglycerol => 1-Alkyl-2-acylglycerophosphoethanolamine. CDP-ethanolamine + 1-Alkyl-2-acylglycerol <=> CMP + 1-Alkyl-2-acylglycerophosphoethanolamine (R06364, EC 2.7.8.1). Catalysed by ethanolaminephosphotransferase: 139134040; choline/ethanolamine phosphotransferase: 139138539, 139141900, 139142155, 139147976.
- 1-Alkyl-2-acylglycerophosphoethanolamine => O-1-Alk-1-enyl-2-acyl-sn-glycero-3-phosphoethanolamine. 1-Alkyl-2-acylglycerophosphoethanolamine + 2 Ferrocytochrome b5 + Oxygen + 2 H+ <=> O-1-Alk-1-enyl-2-acyl-sn-glycero-3-phosphoethanolamine + 2 Ferricytochrome b5 + 2 H2O (R04571, EC 1.14.19.77). Catalysed by plasmanylethanolamine desaturase: 139147959.
- 1-Alkyl-2-acylglycerol => 1-Radyl-2-acyl-sn-glycero-3-phosphocholine. 1-Alkyl-2-acylglycerol + CDP-choline <=> 1-Radyl-2-acyl-sn-glycero-3-phosphocholine + CMP (R07389, EC 2.7.8.2). Catalysed by choline/ethanolamine phosphotransferase: 139138539, 139141900, 139142155, 139147976.
- Galactosyl-1-alkyl-2-acylglycerol => Seminolipid. 3'-Phosphoadenylyl sulfate + Galactosyl-1-alkyl-2-acylglycerol <=> Adenosine 3',5'-bisphosphate + Seminolipid (R10805, EC 2.8.2.11). Catalysed by galactosylceramide sulfotransferase: 139113993, 139117975, 139118556, 139118926, 139119004, 139119006, 139119377, 139119403, 139120027, 139120245, 139120251, 139120261, 139120384, 139120964, 139121004, 139121005, 139124507, 139124509, 139124517, 139124829, 139124982, 139125040, 139125055, 139125489, 139128998, 139129720, 139129834, 139130915, 139133171, 139134693, 139135648, 139138297, 139138859, 139139048, 139139682, 139139798, 139139822, 139140279, 139140592, 139140993, 139141295, 139141299, 139141300, 139141301, 139141302, 139141455, 139142210, 139142211, 139142282, 139142284, 139142285, 139142330, 139142331, 139142363, 139142494, 139143231, 139145364, 139145422, 139145423, 139146969, 139147538, 139148657, 139148659, 139150495, 139150939, 139151613, 139152275, 139152638.
- Acylglycerone phosphate => O-Alkylglycerone phosphate. Acylglycerone phosphate + Long-chain alcohol <=> O-Alkylglycerone phosphate + Long-chain acid anion (R04311, EC 2.5.1.26). Catalysed by alkyldihydroxyacetonephosphate synthase: 139116971.

## Other genes on the map
- 139146173
